Organism: Brassica rapa
Source: MapMan bin assignment (PLAZA 5.0)

Genes assigned to this bin (2):
- BraA09t38910Z
- BraA05t21356Z

MapMan bin: Phytohormone action > signalling peptides > NCRP (non-cysteine-rich-peptide) category > TDL-peptide activity > TDL-precursor polypeptide
Identifier: 11.10.1.7.1
Parent bin: Phytohormone action > signalling peptides > NCRP (non-cysteine-rich-peptide) category > TDL-peptide activity
